Organism: Mollisia scopiformis. Proteins placed by automatic annotation (unreviewed entries).

Sub-pathway: L-homocysteine from S-adenosyl-L-homocysteine
Step 1 of 1: adenosylhomocysteinase (EC 3.13.2.1). Genes: LY89DRAFT_691287 (A0A132B7K9)
  S-adenosyl-L-homocysteine + H2O = L-homocysteine + adenosine [RHEA:21708]

Pathway: L-homocysteine biosynthesis (amino-acid biosynthesis) in Mollisia scopiformis.
